Organism: Brassica oleracea var. oleracea
Source: Boleracea_oleraceaCyc enzyme list, placed on PMN pathways by enzyme name (computationally predicted pathway/genome database)

Reaction steps:
1. 2 ATP + L-glutamine + hydrogen carbonate + H2O => L-glutamate + carbamoyl phosphate + 2 ADP + phosphate + 2 H+ (EC 6.3.5.5)
   enzyme: carbamoyl phosphate synthetase, encoded by Bo6g109090, Bo01383s010, Bo5g061100, Bo9g108260, Bo2g064190
2. acetyl-CoA + L-glutamate => N-acetyl-L-glutamate + coenzyme A + H+ (EC 2.3.1.1)
   enzyme: N-acetylglutamate synthase, encoded by Bo4g030530, Bo1g003490, Bo4g059810, Bo7g118660, Bo9g011220, Bo7g063620, Bo6g124180, Bo4g186990
3. N-acetyl-L-glutamate + ATP => N-acetylglutamyl-phosphate + ADP (EC 2.7.2.8)
   enzyme: acetylglutamate kinase, encoded by Bo4g111050, Bo8g091990
4. H+ + N-acetylglutamyl-phosphate + NADPH => N-acetyl-L-glutamate 5-semialdehyde + NADP+ + phosphate (EC 1.2.1.38)
   enzyme: N-acetylglutamylphosphate reductase, encoded by Bo9g133050, Bo00795s030
5. L-glutamate + N-acetyl-L-glutamate 5-semialdehyde <=> N-acetyl-L-ornithine + 2-oxoglutarate (EC 2.6.1.11)
   enzyme: N-acetylornithine aminotransferase, encoded by Bo2g095800
6. N-acetyl-L-ornithine + H2O => L-ornithine + acetate (EC 3.5.1.16)
   enzyme: acetylornithine deacetylase, encoded by Bo1g017930
7. L-ornithine + carbamoyl phosphate <=> H+ + L-citrulline + phosphate (EC 2.1.3.3)
   enzyme: ornithine carbamoyltransferase, encoded by Bo6g086430, Bo2g083680
   follows step 1
8. L-aspartate + L-citrulline + ATP => H+ + L-arginino-succinate + diphosphate + AMP (EC 6.3.4.5)
   enzyme: argininosuccinate synthase, encoded by Bo7g109780, Bo8g050100, Bo8g050470, Bo1g039360, Bo7g109800
9. L-arginino-succinate => L-arginine + fumarate (EC 4.3.2.1)
   enzyme: argininosuccinate lyase, encoded by Bo2g010150, Bo3g032290, Bo9g171680

Genes (29): Bo6g109090, Bo01383s010, Bo5g061100, Bo9g108260, Bo2g064190, Bo4g030530, Bo1g003490, Bo4g059810, Bo7g118660, Bo9g011220, Bo7g063620, Bo6g124180, Bo4g186990, Bo4g111050, Bo8g091990, Bo9g133050, Bo00795s030, Bo2g095800, Bo1g017930, Bo6g086430, Bo2g083680, Bo7g109780, Bo8g050100, Bo8g050470, Bo1g039360, Bo7g109800, Bo2g010150, Bo3g032290, Bo9g171680

Pathway name: L-arginine biosynthesis I (via L-ornithine)

Identifier: ARGSYN-PWY
Pathway class: L-arginine Biosynthesis
Sub-pathways: L-ornithine biosynthesis I
Linked pathways: L-glutamate -> L-glutamate Biosynthesis; L-aspartate -> L-aspartate biosynthesis
Evidence in the reference record: computational

Summary (from the reference record of this pathway):
In bacteria, fungi and plants, arginine is synthesized from ornithine. Ornithine can be formed either from the liner pathway (depicted here), or from the cyclic pathway (arginine biosynthesis II (acetyl cycle)). In the linear pathway, acetylornithine deacetylase (NAOD) is required for releasing ornithine from acetylornithine. NAOD activity has not been reported in plants. In the cyclic pathway, acetylornithine:N-acetylglutamate actyltransferase is required for releasing ornithine from acetylornithine. Arabidopsis homologs have been identified for catalyzing each of the steps in arginine biosynthesis. Yet, none has been demonstrated with enzyme activity experimentally.
